Gut microbiome atlas model msp_0314: Biosynthesis of unsaturated fatty acids
Organism: unclassified Christensenellaceae-Catabacteriaceae (metagenomic species pangenome msp_0314)
6 reactions.
The model file names no subsystems; reactions are grouped by the subsystem or pathway that their identifiers have in BiGG, VMH, KEGG or MetaCyc, so a group may be only a fragment of its pathway.

reaction | equation | compartment | EC | gene rule | PMID
rxn07573 | NADPH + H+ + 3-Oxostearoyl-CoA => NADP + 3-Hydroxystearoyl-CoA | cytosol | 1.1.1.- | - | -
rxn08444: fatty-acid-CoA thioesterase (octadecanoate) | H2O + strcoa => CoA + H+ + ocdca | cytosol | 3.1.2.2 | - | -
rxn11711: Oleoyl-CoA hydrolase | H2O + Oleoyl-CoA => CoA + H+ + Oleate | cytosol | 3.1.2.2 | - | -
rxn11712: Linoleoyl-CoA hydrolase | H2O + Linoleoyl-CoA => CoA + H+ + Linoleate | cytosol | 3.1.2.2 | - | -
rxn11713 | H2O + alpha-Linolenoyl-CoA => CoA + H+ + Linolenate | cytosol | 3.1.2.2 | - | -
rxn11716 | H2O + gamma-Linolenoyl-CoA => CoA + H+ + Gamolenic acid | cytosol | 3.1.2.2 | - | -